# Chromatin organisation > nucleosome remodeling > SWR1 chromatin remodeling complex > ATPase component PIE1

Organism: Brassica napus
Source: MapMan bin assignment (PLAZA 5.0)

Genes assigned to this bin (2):
- C05p55090
- A05p36660

Identifier: 12.4.4.1
Parent bin: Chromatin organisation > nucleosome remodeling > SWR1 chromatin remodeling complex
